Organism: Gossypium hirsutum
Source: MapMan bin assignment (PLAZA 5.0)

Genes assigned to this bin (37):
Gohir.A08G094800, Gohir.A05G132500, Gohir.D13G095200, Gohir.D12G272900, Gohir.D11G090000, Gohir.A12G156700, Gohir.A03G109200, Gohir.A12G272100, Gohir.D09G041200, Gohir.D12G050901, Gohir.A06G146300, Gohir.A11G085800, Gohir.A09G040400, Gohir.A12G104200, Gohir.D07G149600, Gohir.D10G014600, Gohir.A03G000037, Gohir.1Z049618, Gohir.D09G041050, Gohir.D06G152400, Gohir.D08G112600, Gohir.D02G134200, Gohir.A10G014600, Gohir.A13G093800, Gohir.D01G063932,
Gohir.1Z049343, Gohir.A07G143800, Gohir.D03G175700, Gohir.A03G000036, Gohir.D05G131400, Gohir.D07G210600, Gohir.A01G076401, Gohir.A07G204600, Gohir.D12G159500, Gohir.1Z049321, Gohir.D12G108200, Gohir.D03G175800

MapMan bin: RNA biosynthesis > transcriptional regulation > Homeobox  transcription factor superfamily > transcription factor (HD-ZIP IV)
Identifier: 15.5.3.3
Parent bin: RNA biosynthesis > transcriptional regulation > Homeobox  transcription factor superfamily
